Organism: Tripterygium wilfordii
Source: MapMan bin assignment (PLAZA 5.0)

Genes assigned to this bin (1):
- TWI60G0078

MapMan bin: Cytoskeleton organisation > microfilament network > actin polymerisation > SCAR/WAVE ARP2/3-activating complex > component PIROGI
Identifier: 20.2.2.2.1
Parent bin: Cytoskeleton organisation > microfilament network > actin polymerisation > SCAR/WAVE ARP2/3-activating complex
